MapMan bin: Cell cycle organisation > DNA replication > telomere replication > telomeric dsDNA-binding protein
Species: Panicum hallii
Database: MapMan bin assignment (PLAZA 5.0)
Identifier: 13.2.5.3
Parent bin: Cell cycle organisation > DNA replication > telomere replication

Genes assigned to this bin (9):
- Pahal.1G243700
- Pahal.1G418900
- Pahal.2G055400
- Pahal.2G501200
- Pahal.4G303500
- Pahal.5G002600
- Pahal.7G188900
- Pahal.9G235500
- Pahal.9G515000
